Pathway: Folate transport and metabolism - Talpa occidentalis (Iberian mole)
KEGG pathway tod04981
Organism: Talpa occidentalis (Iberian mole) (Eukaryotes > Animals > Mammals > Eulipotyphla)
Derived from the reference map by orthology, which does not show that the pathway is active here.
Class: Organismal Systems > Digestive system

## Genes
- DHFR (119260947): dihydrofolate reductase isoform X1 [K00287; EC 1.5.1.3]
- MTHFD1 (119239179): C-1-tetrahydrofolate synthase, cytoplasmic [K00288; EC 1.5.1.5, 3.5.4.9, 6.3.4.3]
- BHMT (119260224): betaine--homocysteine S-methyltransferase 1 isoform X1 [K00544; EC 2.1.1.5]
- BHMT2 (119260225): S-methylmethionine--homocysteine S-methyltransferase BHMT2 [K00547; EC 2.1.1.10]
- 119244120: methionine synthase-like [K00548; EC 2.1.1.13]
- 119244573: methionine synthase [K00548; EC 2.1.1.13]
- TYMS (119243155): thymidylate synthase [K00560; EC 2.1.1.45]
- SHMT1 (119230447): serine hydroxymethyltransferase, cytosolic [K00600; EC 2.1.2.1]
- SHMT2 (119248080): LOW QUALITY PROTEIN: serine hydroxymethyltransferase, mitochondrial [K00600; EC 2.1.2.1]
- FPGS (119232956): folylpolyglutamate synthase, mitochondrial isoform X1 [K01930; EC 6.3.2.17]
- MTHFS (119244280): LOW QUALITY PROTEIN: 5-formyltetrahydrofolate cyclo-ligase [K01934; EC 6.3.3.2]
- SLCO1B3 (119247650): solute carrier organic anion transporter family member 1B3 isoform X1 [K05043]
- ABCC1 (119241893): multidrug resistance-associated protein 1 isoform X1 [K05665; EC 7.6.2.3]
- ABCC2 (119233841): ATP-binding cassette sub-family C member 2 [K05666]
- ABCC3 (119232290): ATP-binding cassette sub-family C member 3 [K05667]
- ABCC5 (119257338): ATP-binding cassette sub-family C member 5 isoform X3 [K05668]
- ABCC4 (119259802): ATP-binding cassette sub-family C member 4 isoform X1 [K05673]
- ABCG2 (119260787): broad substrate specificity ATP-binding cassette transporter ABCG2 isoform X4 [K05681]
- SLC22A6 (119250060): solute carrier family 22 member 6 isoform X1 [K08203]
- SLC22A8 (119250079): organic anion transporter 3 [K08205]
- 119255594: folate receptor alpha-like [K13649]
- SLCO2B1 (119255630): solute carrier organic anion transporter family member 2B1 isoform X1 [K14352]
- SLC19A1 (119257147): reduced folate transporter [K14609]
- SLC46A1 (119230823): proton-coupled folate transporter [K14613]
- MTHFR (119236603): methylenetetrahydrofolate reductase (NADPH) isoform X1 [K25004; EC 1.5.1.53]
